Organism: Homo sapiens
Evidence: text mining, prediction, high-throughput screens or automatic expansion of pathway diagrams; not curated as such by hand

Text-mined or predicted regulation:
1. Transcription factors without a cited paper, each regulates transcription of [this gene product]: CTCF, E2F1 [PAZAR, DoRothEA confidence D]

Intercellular roles and location: ecm, extracellular, secreted

Target: DEFB121
Identifier: Q5J5C9
Protein name: Beta-defensin 121